Molybdopterin biosynthesis in Nocardia yunnanensis

Class: Cofactor biosynthesis. Proteins placed by automatic annotation (unreviewed entries).

Member: molybdopterin molybdotransferase (EC 2.10.1.1). Genes: D7D52_02920 (A0A386Z5D2), D7D52_00175 (A0A386Z649), D7D52_09225 (A0A386Z9T8)
  adenylyl-molybdopterin + molybdate = Mo-molybdopterin + AMP + H(+) [RHEA:35047]
Member: GTP 3',8-cyclase (EC 4.1.99.22). Genes: moaA (D7D52_09220, A0A386Z8Q2)
  GTP + AH2 + S-adenosyl-L-methionine = (8S)-3',8-cyclo-7,8-dihydroguanosine 5'-triphosphate + 5'-deoxyadenosine + L-methionine + A + H(+) [RHEA:49576]
Member: cyclic pyranopterin monophosphate synthase (EC 4.6.1.17). Genes: moaC (D7D52_09230, A0A386Z8S6)
  (8S)-3',8-cyclo-7,8-dihydroguanosine 5'-triphosphate = cyclic pyranopterin phosphate + diphosphate [RHEA:49580]
